Do004024.1 targets (part 2 of 2)
Dichanthelium oligosanthes, PlantRegMap

Method: promoter scan with the factor's binding motif, no further support

Genes with the motif in their promoter, continued:
Do015033.1, Do015035.1, Do015041.1, Do015070.1, Do015071.1, Do015079.1, Do015080.1, Do015096.1, Do015103.1, Do015104.1, Do015119.1, Do015120.1, Do015121.1, Do015125.1, Do015143.1, Do015147.1, Do015152.1, Do015153.1, Do015185.1, Do015196.1, Do015208.1, Do015212.1, Do015225.1, Do015227.1, Do015230.1,
Do015234.1, Do015240.1, Do015247.1, Do015270.1, Do015279.1, Do015284.1, Do015288.1, Do015293.1, Do015296.1, Do015304.1, Do015311.1, Do015329.1, Do015330.1, Do015342.1, Do015348.1, Do015359.1, Do015360.1, Do015363.1, Do015380.1, Do015381.1, Do015386.1, Do015387.1, Do015389.1, Do015393.1, Do015394.1,
Do015395.1, Do015408.1, Do015414.1, Do015415.1, Do015430.1, Do015443.1, Do015457.1, Do015458.1, Do015464.1, Do015465.1, Do015475.1, Do015483.1, Do015485.1, Do015486.1, Do015491.1, Do015497.1, Do015507.1, Do015510.1, Do015515.1, Do015537.1, Do015543.1, Do015550.1, Do015551.1, Do015553.1, Do015562.1,
Do015592.1, Do015603.1, Do015608.1, Do015617.1, Do015622.1, Do015623.1, Do015628.1, Do015638.1, Do015639.1, Do015644.1, Do015656.1, Do015660.1, Do015669.1, Do015671.1, Do015674.1, Do015686.1, Do015690.1, Do015698.1, Do015699.1, Do015704.1, Do015713.1, Do015736.1, Do015748.1, Do015757.1, Do015763.1,
Do015768.1, Do015772.1, Do015776.1, Do015778.1, Do015780.1, Do015785.1, Do015786.1, Do015795.1, Do015803.1, Do015810.1, Do015816.1, Do015824.1, Do015834.1, Do015835.1, Do015836.1, Do015839.1, Do015840.1, Do015844.1, Do015845.1, Do015853.1, Do015868.1, Do015869.1, Do015871.1, Do015873.1, Do015875.1,
Do015902.1, Do015915.1, Do015916.1, Do015930.1, Do015943.1, Do015952.1, Do015955.1, Do015967.1, Do015970.1, Do015977.1, Do015981.1, Do015991.1, Do016000.1, Do016002.1, Do016011.1, Do016013.1, Do016015.1, Do016027.1, Do016028.1, Do016047.1, Do016056.1, Do016060.1, Do016062.1, Do016068.1, Do016070.1,
Do016072.1, Do016086.1, Do016093.1, Do016099.1, Do016104.1, Do016112.1, Do016124.1, Do016137.1, Do016143.1, Do016150.1, Do016156.1, Do016157.1, Do016175.1, Do016176.1, Do016180.1, Do016182.1, Do016186.1, Do016187.1, Do016201.1, Do016202.1, Do016203.1, Do016207.1, Do016214.1, Do016217.1, Do016218.1,
Do016227.1, Do016229.1, Do016231.1, Do016233.1, Do016236.1, Do016243.1, Do016247.1, Do016250.1, Do016252.1, Do016255.1, Do016266.1, Do016277.1, Do016288.1, Do016291.1, Do016293.1, Do016294.1, Do016300.1, Do016302.1, Do016309.1, Do016316.1, Do016318.1, Do016323.1, Do016327.1, Do016329.1, Do016340.1,
Do016341.1, Do016346.1, Do016350.1, Do016351.1, Do016352.1, Do016356.1, Do016369.1, Do016370.1, Do016382.1, Do016387.1, Do016390.1, Do016402.1, Do016431.1, Do016434.1, Do016441.1, Do016444.1, Do016457.1, Do016470.1, Do016477.1, Do016480.1, Do016481.1, Do016496.1, Do016498.1, Do016500.1, Do016504.1,
Do016508.1, Do016509.1, Do016510.1, Do016517.1, Do016526.1, Do016556.1, Do016562.1, Do016584.1, Do016590.1, Do016595.1, Do016596.1, Do016599.1, Do016632.1, Do016650.1, Do016658.1, Do016676.1, Do016683.1, Do016684.1, Do016690.1, Do016692.1, Do016699.1, Do016717.1, Do016731.1, Do016739.1, Do016740.1,
Do016750.1, Do016763.1, Do016784.1, Do016785.1, Do016786.1, Do016798.1, Do016799.1, Do016809.1, Do016812.1, Do016829.1, Do016838.1, Do016857.1, Do016858.1, Do016866.1, Do016870.1, Do016871.1, Do016873.1, Do016876.1, Do016877.1, Do016879.1, Do016883.1, Do016895.1, Do016896.1, Do016899.1, Do016902.1,
Do016909.1, Do016911.1, Do016927.1, Do016931.1, Do016934.1, Do016941.1, Do016945.1, Do016946.1, Do016955.1, Do016956.1, Do016970.1, Do016971.1, Do016973.1, Do016977.1, Do016986.1, Do016989.1, Do016997.1, Do017003.1, Do017006.1, Do017013.1, Do017019.1, Do017029.1, Do017030.1, Do017039.1, Do017043.1,
Do017049.1, Do017055.1, Do017059.1, Do017075.1, Do017094.1, Do017096.1, Do017098.1, Do017099.1, Do017115.1, Do017147.1, Do017154.1, Do017155.1, Do017165.1, Do017171.1, Do017178.1, Do017180.1, Do017190.1, Do017206.1, Do017211.1, Do017214.1, Do017229.1, Do017233.1, Do017243.1, Do017252.1, Do017254.1,
Do017263.1, Do017265.1, Do017274.1, Do017280.1, Do017283.1, Do017290.1, Do017298.1, Do017302.1, Do017309.1, Do017315.1, Do017325.1, Do017334.1, Do017359.1, Do017364.1, Do017377.1, Do017386.1, Do017392.1, Do017394.1, Do017424.1, Do017432.1, Do017434.1, Do017442.1, Do017459.1, Do017462.1, Do017475.1,
Do017477.1, Do017489.1, Do017495.1, Do017506.1, Do017508.1, Do017528.1, Do017539.1, Do017541.1, Do017544.1, Do017547.1, Do017551.1, Do017552.1, Do017555.1, Do017557.1, Do017564.1, Do017572.1, Do017574.1, Do017576.1, Do017585.1, Do017589.1, Do017593.1, Do017598.1, Do017616.1, Do017620.1, Do017625.1,
Do017638.1, Do017648.1, Do017650.1, Do017656.1, Do017659.1, Do017672.1, Do017673.1, Do017674.1, Do017676.1, Do017687.1, Do017689.1, Do017694.1, Do017704.1, Do017717.1, Do017720.1, Do017736.1, Do017740.1, Do017746.1, Do017774.1, Do017783.1, Do017786.1, Do017789.1, Do017791.1, Do017796.1, Do017797.1,
Do017801.1, Do017819.1, Do017826.1, Do017839.1, Do017852.1, Do017853.1, Do017857.1, Do017860.1, Do017862.1, Do017864.1, Do017891.1, Do017898.1, Do017899.1, Do017904.1, Do017907.1, Do017918.1, Do017923.1, Do017925.1, Do017947.1, Do017950.1, Do017964.1, Do017970.1, Do017980.1, Do018012.1, Do018014.1,
Do018015.1, Do018029.1, Do018031.1, Do018038.1, Do018040.1, Do018051.1, Do018052.1, Do018065.1, Do018074.1, Do018075.1, Do018076.1, Do018081.1, Do018085.1, Do018091.1, Do018092.1, Do018095.1, Do018097.1, Do018104.1, Do018106.1, Do018122.1, Do018130.1, Do018133.1, Do018134.1, Do018138.1, Do018143.1,
Do018153.1, Do018154.1, Do018168.1, Do018172.1, Do018178.1, Do018180.1, Do018182.1, Do018207.1, Do018214.1, Do018217.1, Do018227.1, Do018234.1, Do018235.1, Do018239.1, Do018246.1, Do018247.1, Do018251.1, Do018254.1, Do018257.1, Do018258.1, Do018260.1, Do018284.1, Do018288.1, Do018293.1, Do018304.1,
Do018307.1, Do018308.1, Do018315.1, Do018319.1, Do018327.1, Do018336.1, Do018341.1, Do018363.1, Do018369.1, Do018370.1, Do018373.1, Do018399.1, Do018402.1, Do018406.1, Do018414.1, Do018416.1, Do018421.1, Do018430.1, Do018447.1, Do018460.1, Do018462.1, Do018463.1, Do018469.1, Do018473.1, Do018474.1,
Do018477.1, Do018481.1, Do018484.1, Do018488.1, Do018490.1, Do018493.1, Do018496.1, Do018497.1, Do018506.1, Do018508.1, Do018523.1, Do018525.1, Do018529.1, Do018531.1, Do018532.1, Do018540.1, Do018545.1, Do018552.1, Do018553.1, Do018557.1, Do018561.1, Do018571.1, Do018588.1, Do018589.1, Do018603.1,
Do018614.1, Do018626.1, Do018633.1, Do018637.1, Do018639.1, Do018647.1, Do018649.1, Do018650.1, Do018656.1, Do018657.1, Do018673.1, Do018675.1, Do018678.1, Do018680.1, Do018684.1, Do018688.1, Do018702.1, Do018720.1, Do018724.1, Do018727.1, Do018731.1, Do018735.1, Do018737.1, Do018739.1, Do018747.1,
Do018755.1, Do018760.1, Do018761.1, Do018766.1, Do018773.1, Do018784.1, Do018799.1, Do018861.1, Do018864.1, Do018875.1, Do018882.1, Do018889.1, Do018897.1, Do018898.1, Do018908.1, Do018911.1, Do018918.1, Do018923.1, Do018958.1, Do018979.1, Do018987.1, Do018990.1, Do018991.1, Do019002.1, Do019015.1,
Do019017.1, Do019028.1, Do019033.1, Do019034.1, Do019041.1, Do019044.1, Do019048.1, Do019049.1, Do019053.1, Do019069.1, Do019071.1, Do019081.1, Do019093.1, Do019114.1, Do019117.1, Do019141.1, Do019166.1, Do019178.1, Do019189.1, Do019209.1, Do019224.1, Do019230.1, Do019248.1, Do019261.1, Do019267.1,
Do019271.1, Do019272.1, Do019273.1, Do019274.1, Do019276.1, Do019278.1, Do019279.1, Do019280.1, Do019288.1, Do019290.1, Do019291.1, Do019292.1, Do019295.1, Do019301.1, Do019311.1, Do019321.1, Do019322.1, Do019324.1, Do019337.1, Do019339.1, Do019347.1, Do019372.1, Do019376.1, Do019384.1, Do019394.1,
Do019396.1, Do019399.1, Do019403.1, Do019404.1, Do019408.1, Do019412.1, Do019417.1, Do019418.1, Do019439.1, Do019450.1, Do019455.1, Do019459.1, Do019468.1, Do019476.1, Do019483.1, Do019493.1, Do019509.1, Do019514.1, Do019515.1, Do019518.1, Do019520.1, Do019525.1, Do019532.1, Do019541.1, Do019556.1,
Do019561.1, Do019562.1, Do019581.1, Do019582.1, Do019584.1, Do019585.1, Do019593.1, Do019604.1, Do019613.1, Do019615.1, Do019617.1, Do019625.1, Do019636.1, Do019644.1, Do019646.1, Do019648.1, Do019652.1, Do019662.1, Do019664.1, Do019680.1, Do019683.1, Do019700.1, Do019712.1, Do019713.1, Do019718.1,
Do019727.1, Do019736.1, Do019740.1, Do019741.1, Do019742.1, Do019744.1, Do019751.1, Do019754.1, Do019772.1, Do019784.1, Do019795.1, Do019802.1, Do019807.1, Do019816.1, Do019818.1, Do019828.1, Do019857.1, Do019871.1, Do019874.1, Do019877.1, Do019888.1, Do019898.1, Do019901.1, Do019908.1, Do019909.1,
Do019914.1, Do019921.1, Do019961.1, Do019964.1, Do019965.1, Do019986.1, Do019989.1, Do019992.1, Do019994.1, Do019999.1, Do020007.1, Do020009.1, Do020015.1, Do020019.1, Do020025.1, Do020033.1, Do020037.1, Do020055.1, Do020062.1, Do020066.1, Do020073.1, Do020082.1, Do020084.1, Do020091.1, Do020097.1,
Do020098.1, Do020113.1, Do020114.1, Do020117.1, Do020122.1, Do020128.1, Do020134.1, Do020140.1, Do020143.1, Do020153.1, Do020154.1, Do020160.1, Do020163.1, Do020173.1, Do020179.1, Do020190.1, Do020212.1, Do020214.1, Do020220.1, Do020222.1, Do020224.1, Do020229.1, Do020231.1, Do020250.1, Do020258.1,
Do020264.1, Do020265.1, Do020270.1, Do020275.1, Do020285.1, Do020286.1, Do020287.1, Do020295.1, Do020304.1, Do020306.1, Do020309.1, Do020317.1, Do020319.1, Do020322.1, Do020323.1, Do020341.1, Do020344.1, Do020348.1, Do020350.1, Do020359.1, Do020370.1, Do020371.1, Do020376.1, Do020377.1, Do020388.1,
Do020409.1, Do020417.1, Do020433.1, Do020439.1, Do020446.1, Do020453.1, Do020462.1, Do020473.1, Do020476.1, Do020491.1, Do020514.1, Do020519.1, Do020525.1, Do020531.1, Do020534.1, Do020546.1, Do020562.1, Do020566.1, Do020567.1, Do020570.1, Do020581.1, Do020584.1, Do020586.1, Do020609.1, Do020610.1,
Do020612.1, Do020615.1, Do020619.1, Do020622.1, Do020639.1, Do020652.1, Do020671.1, Do020676.1, Do020680.1, Do020687.1, Do020688.1, Do020690.1, Do020698.1, Do020703.1, Do020709.1, Do020717.1, Do020719.1, Do020729.1, Do020732.1, Do020739.1, Do020751.1, Do020752.1, Do020775.1, Do020784.1, Do020786.1,
Do020802.1, Do020803.1, Do020817.1, Do020832.1, Do020839.1, Do020841.1, Do020846.1, Do020882.1, Do020890.1, Do020893.1, Do020914.1, Do020921.1, Do020930.1, Do020932.1, Do020937.1, Do020939.1, Do020960.1, Do020968.1, Do020979.1, Do020984.1, Do020987.1, Do020995.1, Do020998.1, Do021002.1, Do021014.1,
Do021016.1, Do021020.1, Do021030.1, Do021041.1, Do021058.1, Do021063.1, Do021066.1, Do021068.1, Do021071.1, Do021083.1, Do021087.1, Do021093.1, Do021108.1, Do021116.1, Do021120.1, Do021126.1, Do021128.1, Do021140.1, Do021141.1, Do021144.1, Do021145.1, Do021164.1, Do021179.1, Do021182.1, Do021202.1,
Do021204.1, Do021208.1, Do021209.1, Do021212.1, Do021222.1, Do021224.1, Do021230.1, Do021234.1, Do021237.1, Do021258.1, Do021260.1, Do021261.1, Do021271.1, Do021280.1, Do021281.1, Do021289.1, Do021298.1, Do021302.1, Do021308.1, Do021324.1, Do021328.1, Do021334.1, Do021347.1, Do021357.1, Do021361.1,
Do021373.1, Do021379.1, Do021382.1, Do021385.1, Do021405.1, Do021408.1, Do021409.1, Do021427.1, Do021429.1, Do021431.1, Do021434.1, Do021435.1, Do021438.1, Do021442.1, Do021447.1, Do021455.1, Do021458.1, Do021463.1, Do021476.1, Do021481.1, Do021492.1, Do021493.1, Do021496.1, Do021499.1, Do021506.1,
Do021509.1, Do021510.1, Do021511.1, Do021516.1, Do021517.1, Do021542.1, Do021547.1, Do021550.1, Do021551.1, Do021553.1, Do021559.1, Do021568.1, Do021577.1, Do021579.1, Do021589.1, Do021591.1, Do021592.1, Do021596.1, Do021599.1, Do021600.1, Do021607.1, Do021613.1, Do021629.1, Do021630.1, Do021633.1,
Do021646.1, Do021652.1, Do021653.1, Do021655.1, Do021658.1, Do021672.1, Do021683.1, Do021700.1, Do021707.1, Do021708.1, Do021723.1, Do021724.1, Do021728.1, Do021735.1, Do021745.1, Do021746.1, Do021781.1, Do021784.1, Do021788.1, Do021801.1, Do021811.1, Do021814.1, Do021817.1, Do021824.1, Do021829.1,
Do021864.1, Do021865.1, Do021886.1, Do021894.1, Do021919.1, Do021920.1, Do021929.1, Do021949.1, Do021964.1, Do021966.1, Do021971.1, Do021972.1, Do021973.1, Do021974.1, Do021977.1, Do021979.1, Do021981.1, Do021986.1, Do021989.1, Do021998.1, Do022000.1, Do022001.1, Do022006.1, Do022014.1, Do022018.1,
Do022022.1, Do022025.1, Do022032.1, Do022051.1, Do022058.1, Do022073.1, Do022080.1, Do022082.1, Do022086.1, Do022087.1, Do022095.1, Do022099.1, Do022101.1, Do022103.1, Do022104.1, Do022110.1, Do022118.1, Do022125.1, Do022134.1, Do022140.1, Do022145.1, Do022146.1, Do022147.1, Do022160.1, Do022170.1,
Do022174.1, Do022182.1, Do022187.1, Do022189.1, Do022190.1, Do022191.1, Do022193.1, Do022197.1, Do022210.1, Do022211.1, Do022224.1, Do022251.1, Do022253.1, Do022263.1, Do022269.1, Do022280.1, Do022282.1, Do022298.1, Do022303.1, Do022321.1, Do022322.1, Do022327.1, Do022329.1, Do022332.1, Do022337.1,
Do022339.1, Do022358.1, Do022363.1, Do022369.1, Do022392.1, Do022396.1, Do022411.1, Do022412.1, Do022418.1, Do022421.1, Do022429.1, Do022442.1, Do022444.1, Do022454.1, Do022456.1, Do022458.1, Do022460.1, Do022466.1, Do022468.1, Do022472.1, Do022495.1, Do022498.1, Do022501.1, Do022502.1, Do022509.1,
Do022510.1, Do022511.1, Do022528.1, Do022542.1, Do022546.1, Do022560.1, Do022562.1, Do022575.1, Do022582.1, Do022585.1, Do022590.1, Do022595.1, Do022597.1, Do022627.1, Do022635.1, Do022638.1, Do022643.1, Do022646.1, Do022653.1, Do022656.1, Do022658.1, Do022661.1, Do022664.1, Do022667.1, Do022675.1,
Do022677.1, Do022680.1, Do022688.1, Do022692.1, Do022705.1, Do022715.1, Do022721.1, Do022723.1, Do022725.1, Do022726.1, Do022729.1, Do022730.1, Do022731.1, Do022732.1, Do022736.1, Do022747.1, Do022755.1, Do022760.1, Do022761.1, Do022762.1, Do022764.1, Do022766.1, Do022767.1, Do022770.1, Do022771.1,
Do022776.1, Do022781.1, Do022787.1, Do022798.1, Do022811.1, Do022817.1, Do022820.1, Do022830.1, Do022841.1, Do022858.1, Do022863.1, Do022869.1, Do022876.1, Do022892.1, Do022895.1, Do022899.1, Do022905.1, Do022914.1, Do022918.1, Do022921.1, Do022922.1, Do022925.1, Do022930.1, Do022931.1, Do022934.1,
Do022945.1, Do022953.1, Do022963.1, Do022965.1, Do022968.1, Do022971.1, Do022972.1, Do022985.1, Do022987.1, Do023011.1, Do023012.1, Do023025.1, Do023029.1, Do023041.1, Do023047.1, Do023050.1, Do023057.1, Do023059.1, Do023062.1, Do023067.1, Do023068.1, Do023069.1, Do023087.1, Do023096.1, Do023097.1,
Do023099.1, Do023108.1, Do023109.1, Do023113.1, Do023118.1, Do023128.1, Do023134.1, Do023138.1, Do023151.1, Do023155.1, Do023157.1, Do023165.1, Do023168.1, Do023175.1, Do023176.1, Do023177.1, Do023184.1, Do023196.1, Do023198.1, Do023202.1, Do023209.1, Do023220.1, Do023226.1, Do023231.1, Do023238.1,
Do023250.1, Do023257.1, Do023268.1, Do023282.1, Do023295.1, Do023299.1, Do023311.1, Do023314.1, Do023319.1, Do023327.1, Do023338.1, Do023340.1, Do023342.1, Do023345.1, Do023362.1, Do023368.1, Do023399.1, Do023407.1, Do023421.1, Do023435.1, Do023437.1, Do023444.1, Do023447.1, Do023459.1, Do023462.1,
Do023464.1, Do023466.1, Do023469.1, Do023477.1, Do023479.1, Do023481.1, Do023484.1, Do023490.1, Do023500.1, Do023551.1, Do023554.1, Do023560.1, Do023568.1, Do023579.1, Do023601.1, Do023605.1, Do023609.1, Do023615.1, Do023621.1, Do023633.1, Do023646.1, Do023655.1, Do023658.1, Do023661.1, Do023665.1,
Do023669.1, Do023671.1, Do023677.1, Do023680.1, Do023693.1, Do023695.1, Do023702.1, Do023708.1, Do023715.1, Do023717.1, Do023718.1, Do023727.1, Do023737.1, Do023739.1, Do023749.1, Do023752.1, Do023756.1, Do023759.1, Do023765.1, Do023772.1, Do023793.1, Do023800.1, Do023802.1, Do023803.1, Do023815.1,
Do023838.1, Do023850.1, Do023852.1, Do023853.1, Do023861.1, Do023863.1, Do023901.1, Do023904.1, Do023905.1, Do023907.1, Do023916.1, Do023917.1, Do023920.1, Do023926.1, Do023927.1, Do023929.1, Do023930.1, Do023932.1, Do023940.1, Do023949.1, Do023959.1, Do023969.1, Do023975.1, Do023981.1, Do024008.1,
Do024035.1, Do024041.1, Do024045.1, Do024048.1, Do024086.1, Do024088.1, Do024093.1, Do024096.1, Do024097.1, Do024109.1, Do024113.1, Do024121.1, Do024122.1, Do024129.1, Do024134.1, Do024148.1, Do024166.1, Do024167.1, Do024171.1, Do024182.1, Do024186.1, Do024191.1, Do024196.1, Do024201.1, Do024203.1,
Do024210.1, Do024217.1, Do024227.1, Do024231.1, Do024237.1, Do024241.1, Do024243.1, Do024256.1, Do024258.1, Do024265.1, Do024285.1, Do024299.1, Do024308.1, Do024313.1, Do024324.1, Do024328.1, Do024342.1, Do024343.1, Do024352.1, Do024367.1, Do024368.1, Do024386.1, Do024390.1, Do024391.1, Do024405.1,
Do024408.1, Do024409.1, Do024416.1, Do024417.1, Do024433.1, Do024434.1, Do024440.1, Do024445.1, Do024450.1, Do024469.1, Do024473.1, Do024479.1, Do024482.1, Do024495.1, Do024503.1, Do024507.1, Do024514.1, Do024515.1, Do024518.1, Do024520.1, Do024530.1, Do024548.1, Do024556.1, Do024558.1, Do024568.1,
Do024571.1, Do024577.1, Do024582.1, Do024585.1, Do024596.1, Do024605.1, Do024613.1, Do024614.1, Do024617.1, Do024621.1, Do024627.1, Do024642.1, Do024643.1, Do024655.1, Do024672.1, Do024688.1, Do024695.1, Do024713.1, Do024716.1, Do024717.1, Do024733.1, Do024748.1, Do024750.1, Do024767.1, Do024776.1,
Do024779.1, Do024780.1, Do024784.1, Do024790.1, Do024797.1, Do024810.1, Do024815.1, Do024821.1, Do024823.1, Do024830.1, Do024831.1, Do024834.1, Do024838.1, Do024839.1, Do024844.1, Do024851.1, Do024854.1, Do024858.1, Do024878.1, Do024885.1, Do024891.1, Do024901.1, Do024904.1, Do024909.1, Do024918.1,
Do024923.1, Do024928.1, Do024935.1, Do024946.1, Do024947.1, Do024949.1, Do024952.1, Do024957.1, Do024959.1, Do024960.1, Do024968.1, Do024975.1, Do024981.1, Do024983.1, Do024991.1, Do025006.1, Do025017.1, Do025023.1, Do025029.1, Do025038.1, Do025043.1, Do025064.1, Do025072.1, Do025078.1, Do025086.1,
Do025091.1, Do025107.1, Do025116.1, Do025141.1, Do025142.1, Do025143.1, Do025150.1, Do025153.1, Do025163.1, Do025174.1, Do025186.1, Do025200.1, Do025215.1, Do025220.1, Do025222.1, Do025227.1, Do025232.1, Do025237.1, Do025240.1, Do025243.1, Do025247.1, Do025251.1, Do025252.1, Do025270.1, Do025274.1,
Do025277.1, Do025282.1, Do025299.1, Do025300.1, Do025303.1, Do025306.1, Do025309.1, Do025313.1, Do025325.1, Do025326.1, Do025328.1, Do025336.1, Do025349.1, Do025365.1, Do025378.1, Do025413.1, Do025420.1, Do025426.1, Do025432.1, Do025440.1, Do025441.1, Do025447.1, Do025471.1, Do025475.1, Do025478.1,
Do025479.1, Do025488.1, Do025490.1, Do025505.1, Do025506.1, Do025522.1, Do025524.1, Do025528.1, Do025533.1, Do025538.1, Do025545.1, Do025546.1, Do025554.1, Do025562.1, Do025579.1, Do025585.1, Do025587.1, Do025598.1, Do025604.1, Do025605.1, Do025606.1, Do025608.1, Do025610.1, Do025615.1, Do025622.1,
Do025630.1, Do025632.1, Do025633.1, Do025635.1, Do025646.1, Do025656.1, Do025663.1, Do025676.1, Do025682.1, Do025687.1, Do025700.1, Do025704.1, Do025707.1, Do025711.1, Do025716.1, Do025720.1, Do025728.1, Do025738.1, Do025748.1, Do025751.1, Do025762.1, Do025768.1, Do025773.1, Do025774.1, Do025779.1,
Do025780.1, Do025782.1, Do025788.1, Do025790.1, Do025791.1, Do025818.1, Do025826.1, Do025828.1, Do025829.1, Do025837.1, Do025849.1, Do025850.1, Do025869.1, Do025870.1, Do025871.1, Do025893.1, Do025909.1, Do025911.1, Do025915.1, Do025945.1, Do025962.1, Do025980.1, Do025986.1, Do025988.1, Do026001.1,
Do026004.1, Do026016.1, Do026021.1, Do026029.1, Do026034.1, Do026035.1, Do026050.1, Do026069.1, Do026070.1, Do026073.1, Do026084.1, Do026097.1, Do026113.1, Do026127.1, Do026129.1, Do026135.1, Do026160.1, Do026185.1, Do026202.1, Do026206.1, Do026210.1, Do026220.1, Do026223.1, Do026231.1, Do026235.1,
Do026243.1, Do026247.1, Do026249.1, Do026252.1, Do026258.1, Do026259.1, Do026264.1, Do026268.1, Do026284.1, Do026288.1, Do026291.1, Do026295.1, Do026305.1, Do026306.1, Do026314.1, Do026329.1, Do026336.1, Do026398.1, Do026420.1, Do026422.1, Do026433.1, Do026436.1, Do026443.1, Do026446.1, Do026447.1,
Do026459.1, Do026463.1, Do026484.1, Do026493.1, Do026504.1, Do026506.1, Do026509.1, Do026512.1, Do026514.1, Do026522.1, Do026529.1, Do026534.1, Do026541.1, Do026556.1, Do026558.1, Do026559.1, Do026561.1, Do026567.1, Do026570.1, Do026571.1, Do026578.1, Do026580.1, Do026587.1, Do026594.1, Do026595.1,
Do026599.1, Do026601.1, Do026606.1, Do026610.1, Do026611.1, Do026639.1, Do026657.1, Do026685.1, Do026687.1, Do026690.1, Do026693.1, Do026694.1, Do026706.1, Do026710.1, Do026711.1, Do026712.1, Do026716.1, Do026734.1, Do026741.1, Do026742.1, Do026746.1, Do026752.1, Do026768.1, Do026782.1, Do026815.1,
Do026823.1, Do026829.1, Do026836.1, Do026841.1, Do026857.1, Do026859.1, Do026863.1, Do026866.1, Do026872.1, Do026874.1, Do026875.1, Do026879.1, Do026882.1, Do026892.1, Do026893.1, Do026896.1, Do026912.1, Do026913.1, Do026935.1, Do026941.1, Do026963.1, Do026967.1, Do026979.1, Do026980.1, Do026995.1,
Do027001.1, Do027032.1, Do027043.1, Do027044.1, Do027045.1, Do027058.1, Do027063.1, Do027069.1, Do027071.1, Do027089.1, Do027090.1, Do027091.1, Do027092.1, Do027115.1, Do027124.1, Do027126.1, Do027135.1, Do027142.1, Do027157.1, Do027163.1, Do027172.1, Do027178.1, Do027200.1, Do027213.1, Do027221.1,
Do027229.1, Do027235.1, Do027266.1, Do027280.1, Do027294.1, Do027306.1, Do027315.1, Do027336.1, Do027364.1, Do027373.1, Do027377.1, Do027378.1, Do027387.1, Do027388.1, Do027389.1, Do027396.1, Do027397.1, Do027402.1, Do027410.1, Do027422.1, Do027431.1, Do027438.1, Do027445.1, Do027447.1, Do027449.1,
Do027462.1, Do027464.1, Do027467.1, Do027485.1, Do027498.1, Do027517.1, Do027520.1, Do027523.1, Do027536.1, Do027547.1, Do027564.1, Do027571.1, Do027575.1, Do027578.1, Do027579.1, Do027580.1, Do027591.1, Do027613.1, Do027618.1, Do027622.1, Do027623.1, Do027636.1, Do027658.1, Do027663.1, Do027676.1,
Do027684.1, Do027688.1, Do027690.1, Do027692.1, Do027700.1, Do027712.1, Do027726.1, Do027727.1, Do027731.1, Do027742.1, Do027748.1, Do027750.1, Do027754.1, Do027755.1, Do027761.1, Do027762.1, Do027769.1, Do027776.1, Do027795.1, Do027801.1, Do027832.1, Do027841.1, Do027843.1, Do027844.1, Do027850.1,
Do027855.1, Do027865.1, Do027878.1, Do027880.1, Do027884.1, Do027895.1, Do027896.1, Do027898.1, Do027911.1, Do027918.1, Do027920.1, Do027938.1, Do027942.1, Do027945.1, Do027954.1, Do027968.1, Do028004.1, Do028036.1, Do028044.1, Do028064.1, Do028084.1, Do028090.1, Do028097.1, Do028111.1, Do028118.1,
Do028121.1, Do028124.1, Do028125.1, Do028137.1, Do028141.1, Do028143.1, Do028152.1, Do028158.1, Do028170.1, Do028173.1, Do028179.1, Do028181.1, Do028182.1, Do028219.1, Do028221.1, Do028231.1, Do028238.1, Do028242.1, Do028256.1, Do028267.1, Do028281.1, Do028291.1, Do028293.1, Do028297.1, Do028299.1,
Do028302.1, Do028309.1, Do028315.1, Do028331.1, Do028334.1, Do028364.1, Do028365.1, Do028366.1, Do028374.1, Do028379.1, Do028381.1, Do028393.1, Do028404.1, Do028407.1, Do028443.1, Do028452.1, Do028454.1, Do028455.1, Do028456.1, Do028460.1, Do028462.1, Do028471.1, Do028488.1, Do028520.1, Do028531.1,
Do028539.1, Do028543.1, Do028549.1, Do028571.1, Do028572.1, Do028577.1, Do028580.1, Do028582.1, Do028603.1, Do028605.1, Do028609.1, Do028610.1, Do028613.1, Do028619.1, Do028621.1, Do028626.1, Do028629.1, Do028631.1, Do028645.1, Do028646.1, Do028649.1, Do028656.1, Do028659.1, Do028676.1, Do028684.1,
Do028696.1, Do028700.1, Do028704.1, Do028706.1, Do028712.1, Do028717.1, Do028718.1, Do028727.1, Do028730.1, Do028735.1, Do028739.1, Do028750.1, Do028755.1, Do028756.1, Do028760.1, Do028769.1, Do028800.1, Do028801.1, Do028809.1, Do028825.1, Do028828.1, Do028829.1, Do028832.1, Do028840.1, Do028842.1,
Do028851.1, Do028864.1, Do028870.1, Do028875.1, Do028887.1, Do028903.1, Do028909.1, Do028915.1, Do028922.1, Do028926.1, Do028942.1, Do028950.1, Do028951.1, Do028952.1, Do028956.1, Do028958.1, Do028965.1, Do028969.1, Do028979.1, Do028983.1, Do028984.1, Do028991.1, Do028992.1, Do029003.1, Do029011.1,
Do029012.1, Do029017.1, Do029026.1, Do029035.1, Do029043.1, Do029045.1, Do029051.1, Do029052.1, Do029054.1, Do029057.1, Do029058.1, Do029063.1, Do029071.1, Do029078.1, Do029087.1, Do029088.1, Do029102.1, Do029107.1, Do029120.1, Do029125.1, Do029143.1, Do029152.1, Do029154.1, Do029160.1, Do029166.1,
Do029175.1, Do029179.1, Do029189.1, Do029195.1, Do029200.1, Do029222.1, Do029224.1, Do029240.1, Do029243.1, Do029248.1, Do029259.1, Do029268.1, Do029269.1, Do029273.1, Do029274.1, Do029280.1, Do029282.1, Do029291.1, Do029299.1, Do029301.1, Do029318.1, Do029319.1, Do029323.1, Do029345.1, Do029357.1,
Do029359.1, Do029362.1, Do029363.1, Do029364.1, Do029369.1, Do029375.1, Do029378.1, Do029386.1, Do029403.1, Do029408.1, Do029409.1, Do029418.1, Do029421.1, Do029422.1, Do029435.1, Do029437.1, Do029439.1, Do029444.1, Do029449.1, Do029468.1, Do029476.1, Do029479.1, Do029481.1, Do029483.1, Do029485.1,
Do029498.1, Do029525.1, Do029545.1, Do029557.1, Do029561.1, Do029568.1, Do029574.1, Do029575.1, Do029577.1, Do029578.1, Do029596.1, Do029602.1, Do029625.1, Do029628.1, Do029632.1, Do029633.1, Do029638.1, Do029645.1, Do029646.1, Do029649.1, Do029657.1, Do029664.1, Do029672.1, Do029677.1, Do029679.1,
Do029681.1, Do029682.1, Do029694.1, Do029707.1, Do029728.1, Do029742.1, Do029747.1, Do029760.1, Do029789.1, Do029803.1, Do029852.1, Do029855.1, Do029865.1, Do029883.1, Do029890.1, Do029892.1, Do029893.1, Do029894.1, Do029899.1, Do029923.1, Do029931.1, Do029937.1, Do029950.1, Do029951.1, Do029962.1,
Do029964.1, Do029974.1, Do029976.1, Do029982.1, Do029988.1, Do029993.1, Do030009.1, Do030033.1, Do030050.1, Do030057.1, Do030059.1, Do030080.1, Do030086.1, Do030087.1, Do030096.1, Do030097.1, Do030098.1, Do030114.1, Do030124.1, Do030125.1, Do030126.1, Do030140.1, Do030152.1
